Organism: Beta vulgaris subsp. vulgaris
Source: MapMan bin assignment (MapMan store resource 534)

Poly(A)-specific ribonuclease (1):
bv4_090530_xrpq

CCR4-NOT complex (9):
bv1_009180_mwyn, bv1_018420_wxrj, bv3_052400_rzxn, bv3_056410_zoru, bv3_068850_inxw, bv6_132040_dgmq, bv7_158400_weiz, bv7_170870_pquw, bv9_207330_qmjf

MapMan bin: RNA processing > RNA homeostasis > mRNA deadenylation-dependent decay > mRNA deadenylation
Identifier: 16.4.3.1
Parent bin: RNA processing > RNA homeostasis > mRNA deadenylation-dependent decay
Child terms with annotated genes: RNA processing > RNA homeostasis > mRNA deadenylation-dependent decay > mRNA deadenylation > poly(A)-specific ribonuclease (PARN) (1); RNA processing > RNA homeostasis > mRNA deadenylation-dependent decay > mRNA deadenylation > CCR4-NOT complex (9)
